Folate metabolism in Bifidobacterium angulatum GT102
Subsystem of AGORA2 Bifidobacterium angulatum GT102, a genome-scale metabolic model of Bifidobacterium angulatum GT102, version 2.01. It holds 20 reactions and 11 genes.

reaction | equation | compartment | EC | gene rule | PMID
ADCS: 4-amino-4-deoxychorismate synthase | chorismate + L-glutamine => 4-amino-4-deoxychorismate + L-glutamate | cytosol | 2.6.1.85 | Bifidobacterium_angulatum_GT102__.RAST.CDS.368 | -
DHFS: dihydrofolate synthase | ATP + Dihydropteroate + L-glutamate => ADP + 7,8-Dihydrofolate + H+ + phosphate | cytosol | 6.3.2.12 | Bifidobacterium_angulatum_GT102__.RAST.CDS.1031 and Bifidobacterium_angulatum_GT102__.RAST.CDS.1031 | -
DHFOR2: dihydrofolate reductase | 7,8-Dihydrofolate + NADP+ <=> Folate + NADPH | cytosol | 1.5.1.3 | Bifidobacterium_angulatum_GT102__.RAST.CDS.92 | -
DHFR: Dihydrofolate Reductase | 7,8-Dihydrofolate + H+ + NADPH <=> NADP+ + 5,6,7,8-Tetrahydrofolate | cytosol | 1.5.1.3 | Bifidobacterium_angulatum_GT102__.RAST.CDS.92 | -
FPGS_tm: TetrahydrofolateL-glutamate gamma-ligase (ADP-forming) | ATP + L-glutamate + 5,6,7,8-Tetrahydrofolate => ADP + H+ + phosphate + Tetrahydrofolyl-[Glu](2) | cytosol | 6.3.2.17 | Bifidobacterium_angulatum_GT102__.RAST.CDS.1031 and Bifidobacterium_angulatum_GT102__.RAST.CDS.1031 | -
FTHFL: Formate-Tetrahydrofolate Ligase | ATP + Formate + 5,6,7,8-Tetrahydrofolate => 10-Formyltetrahydrofolate + ADP + phosphate | cytosol | 6.3.2.17 | Bifidobacterium_angulatum_GT102__.RAST.CDS.709 | -
FPGS7: Folylpolyglutamate Synthetase (10Fthf) | 10-Formyltetrahydrofolate + ATP + 4 L-glutamate => 10-formyltetrahydrofolate-[Glu](5) + ADP + 3 H2O + H+ + phosphate | cytosol | 6.3.2.17 | Bifidobacterium_angulatum_GT102__.RAST.CDS.1031 and Bifidobacterium_angulatum_GT102__.RAST.CDS.1031 | -
MTHFC: Methenyltetrahydrofolate Cyclohydrolase | H2O + 5,10-Methenyltetrahydrofolate <=> 10-Formyltetrahydrofolate + H+ | cytosol | 3.5.4.9 | Bifidobacterium_angulatum_GT102__.RAST.CDS.709 or (Bifidobacterium_angulatum_GT102__.RAST.CDS.1512 and Bifidobacterium_angulatum_GT102__.RAST.CDS.1512) | -
AKP1: alkaline phosphatase (Dihydroneopterin) | 7,8-dihydroneopterin 3-triphosphate(4-) + 3 H2O => Dihydroneopterin + 2 H+ + 3 phosphate | cytosol | 3.1.3.1 | Bifidobacterium_angulatum_GT102__.RAST.CDS.1445 | -
DHNPA: dihydroneopterin aldolase | Dihydroneopterin => 2-Amino-4-hydroxy-6-hydroxymethyl-7,8-dihydropteridine + glycolaldehyde | cytosol | 4.1.2.25 | Bifidobacterium_angulatum_GT102__.RAST.CDS.746 | -
DHPS: dihydropteroate synthase | 2-Amino-4-hydroxy-6-hydroxymethyl-7,8-dihydropteridine + 4-Aminobenzoate => Dihydropteroate + H2O | cytosol | 2.5.1.15 | Bifidobacterium_angulatum_GT102__.RAST.CDS.745 | -
HPPK: 2-amino-4-hydroxy-6-hydroxymethyldihydropteridine diphosphokinase | 2-Amino-4-hydroxy-6-hydroxymethyl-7,8-dihydropteridine + ATP => 2-Amino-4-hydroxy-6-hydroxymethyl-7,8-dihydropteridine diphosphate + AMP + H+ | cytosol | 2.7.6.3 | Bifidobacterium_angulatum_GT102__.RAST.CDS.746 | -
FOLD3: dihydropteroate synthase | 2-Amino-4-hydroxy-6-hydroxymethyl-7,8-dihydropteridine diphosphate + 4-Aminobenzoate => Dihydropteroate + Diphosphate | cytosol | 2.5.1.15 | Bifidobacterium_angulatum_GT102__.RAST.CDS.745 | -
FTHFCL: 5-Formethyltetrahydrofolate Cyclo-Ligase | 5-formyltetrahydrofolate(2-) + ATP => ADP + 5,10-Methenyltetrahydrofolate + phosphate | cytosol | 6.3.3.2 | Bifidobacterium_angulatum_GT102__.RAST.CDS.690 | -
MTHFD: Methylenetetrahydrofolate Dehydrogenase (NADP) | 5,10-Methylenetetrahydrofolate + NADP+ <=> 5,10-Methenyltetrahydrofolate + NADPH | cytosol | 1.5.1.5 | Bifidobacterium_angulatum_GT102__.RAST.CDS.1512 and Bifidobacterium_angulatum_GT102__.RAST.CDS.1512 | -
METFR: methylenetetrahydrofolate reductase NADPH2 | 5-Methyltetrahydrofolate + NADP+ <=> 2 H+ + 5,10-Methylenetetrahydrofolate + NADPH | cytosol | 1.5.1.20 | Bifidobacterium_angulatum_GT102__.RAST.CDS.1200 | -
r0120: GTP 7, 8-8, 9-Dihydrolase | GTP + H2O => Formamidopyrimidine nucleoside triphosphate | cytosol | 3.5.4.16 | Bifidobacterium_angulatum_GT102__.RAST.CDS.744 | -
r0775: Formamidopyrimidine Nucleoside Triphosphate 7, 8-8, 9-Dihydrolase | Formamidopyrimidine nucleoside triphosphate + H2O => 2,5-Diaminopyrimidine nucleoside triphosphate + Formate + H+ | cytosol | 3.5.4.16 | Bifidobacterium_angulatum_GT102__.RAST.CDS.744 | -
r0777: GTP 7, 8-8, 9-Dihydrolase | 2,5-Diaminopyrimidine nucleoside triphosphate => 2,5-Diamino-6-(5-triphosphoryl-3,4-trihydroxy-2-oxopentyl)- amino-4-oxopyrimidine | cytosol | 3.5.4.16 | Bifidobacterium_angulatum_GT102__.RAST.CDS.744 | -
r0708: 2-Amino-4-Hydroxy-6- (Erythro-1, 2, 3-Trihydroxypropyl) Dihydropteridine Triphosphate 7, 8-8, 9-Dihydrolase | 7,8-dihydroneopterin 3-triphosphate(4-) + H2O => 2,5-Diamino-6-(5-triphosphoryl-3,4-trihydroxy-2-oxopentyl)- amino-4-oxopyrimidine | cytosol | 3.5.4.16 | Bifidobacterium_angulatum_GT102__.RAST.CDS.744 | -